Amino sugar and nucleotide sugar metabolism - Candidatus Planktophila sulfonica
KEGG pathway psuf00520
Organism: Candidatus Planktophila sulfonica (Prokaryotes > Bacteria > Actinomycetota > Planktophila)
Derived from the reference map by orthology, which does not show that the pathway is active here.
Class: Metabolism > Glycan biosynthesis and metabolism

UDP-MurNAc biosynthesis, Fru-6P => UDP-MurNAc (module M00995, complete in this genome)
1. D-Fructose 6-phosphate => D-Glucosamine 6-phosphate. L-Glutamine + D-Fructose 6-phosphate <=> L-Glutamate + D-Glucosamine 6-phosphate (R00768, EC 2.6.1.16). Catalysed by glutamine---fructose-6-phosphate transaminase (isomerizing): A1sIA56_05420.
2. D-Glucosamine 6-phosphate <=> alpha-D-Glucosamine 1-phosphate. alpha-D-Glucosamine 1-phosphate <=> D-Glucosamine 6-phosphate (R02060, EC 5.4.2.10). Catalysed by phosphoglucosamine mutase: A1sIA56_05425.
3. alpha-D-Glucosamine 1-phosphate => N-Acetyl-alpha-D-glucosamine 1-phosphate. Acetyl-CoA + alpha-D-Glucosamine 1-phosphate <=> CoA + N-Acetyl-alpha-D-glucosamine 1-phosphate (R05332, EC 2.3.1.157). Catalysed by bifunctional UDP-N-acetylglucosamine pyrophosphorylase / glucosamine-1-phosphate N-acetyltransferase: A1sIA56_00650.
4. N-Acetyl-alpha-D-glucosamine 1-phosphate => UDP-N-acetyl-alpha-D-glucosamine. UTP + N-Acetyl-alpha-D-glucosamine 1-phosphate <=> Diphosphate + UDP-N-acetyl-alpha-D-glucosamine (R00416, EC 2.7.7.23). Catalysed by bifunctional UDP-N-acetylglucosamine pyrophosphorylase / glucosamine-1-phosphate N-acetyltransferase: A1sIA56_00650.
5. UDP-N-acetyl-alpha-D-glucosamine => UDP-N-acetyl-3-(1-carboxyvinyl)-D-glucosamine. Phosphoenolpyruvate + UDP-N-acetyl-alpha-D-glucosamine <=> UDP-N-acetyl-3-(1-carboxyvinyl)-D-glucosamine + Orthophosphate (R00660, EC 2.5.1.7). Catalysed by UDP-N-acetylglucosamine 1-carboxyvinyltransferase: A1sIA56_01300.
6. UDP-N-acetyl-3-(1-carboxyvinyl)-D-glucosamine => UDP-N-acetylmuramate. UDP-N-acetylmuramate + NAD+ <=> UDP-N-acetyl-3-(1-carboxyvinyl)-D-glucosamine + NADH + H+ (R03191, EC 1.3.1.98). Catalysed by UDP-N-acetylmuramate dehydrogenase: A1sIA56_05685. Alternatively: UDP-N-acetylmuramate + NADP+ <=> UDP-N-acetyl-3-(1-carboxyvinyl)-D-glucosamine + NADPH + H+ (R03192, EC 1.3.1.98). Catalysed by UDP-N-acetylmuramate dehydrogenase: A1sIA56_05685.

GDP-Man biosynthesis, Fru-6P => GDP-Man (module M01000, complete in this genome)
1. D-Fructose 6-phosphate <=> D-Mannose 6-phosphate. D-Mannose 6-phosphate <=> D-Fructose 6-phosphate (R00772, EC 5.3.1.8). Catalysed by mannose-6-phosphate isomerase: A1sIA56_02280.
2. D-Mannose 6-phosphate <=> D-Mannose 1-phosphate (R01818, EC 5.4.2.8). Catalysed by phosphomannomutase: A1sIA56_04970, A1sIA56_05190.
3. D-Mannose 1-phosphate <=> GDP-mannose. GTP + D-Mannose 1-phosphate <=> Diphosphate + GDP-mannose (R00885, EC 2.7.7.13). Catalysed by mannose-1-phosphate guanylyltransferase: A1sIA56_04995.

UDP-Gal biosynthesis, Gal => UDP-Gal (module M00554, complete in this genome)
1. alpha-D-Galactose => alpha-D-Galactose 1-phosphate. ATP + alpha-D-Galactose <=> ADP + alpha-D-Galactose 1-phosphate (R01092, EC 2.7.1.6). Catalysed by galactokinase: A1sIA56_01740.
2. alpha-D-Galactose 1-phosphate <=> UDP-alpha-D-galactose. UDP-glucose + alpha-D-Galactose 1-phosphate <=> D-Glucose 1-phosphate + UDP-alpha-D-galactose (R00955, EC 2.7.7.12). Catalysed by UDPglucose--hexose-1-phosphate uridylyltransferase: A1sIA56_01745.

Further reactions
- alpha-D-Glucose => alpha-D-Glucose 6-phosphate. ATP + alpha-D-Glucose <=> ADP + alpha-D-Glucose 6-phosphate (R01786, EC 2.7.1.2). Catalysed by glucokinase: A1sIA56_02275, A1sIA56_04025, A1sIA56_06555.
- alpha-D-Glucose => alpha-D-Glucose 6-phosphate. Polyphosphate + alpha-D-Glucose <=> Polyphosphate + alpha-D-Glucose 6-phosphate (R02189, EC 2.7.1.63). Catalysed by polyphosphate glucokinase: A1sIA56_06485.
- UDP-glucose => UDP-glucuronate. UDP-glucose + H2O + 2 NAD+ <=> UDP-glucuronate + 2 NADH + 2 H+ (R00286, EC 1.1.1.22). Catalysed by UDPglucose 6-dehydrogenase: A1sIA56_05145.
- UDP-glucose <=> UDP-alpha-D-galactose (R00291, EC 5.1.3.2). Catalysed by UDP-glucose 4-epimerase: A1sIA56_00105.
- N-Acetyl-D-glucosamine 6-phosphate => D-Glucosamine 6-phosphate. N-Acetyl-D-glucosamine 6-phosphate + H2O <=> D-Glucosamine 6-phosphate + Acetate (R02059, EC 3.5.1.25). Catalysed by N-acetylglucosamine-6-phosphate deacetylase: A1sIA56_06560.
- Chitobiose => N-Acetyl-D-glucosamine. Chitobiose + H2O <=> 2 N-Acetyl-D-glucosamine (R00022, EC 3.2.1.52). Catalysed by hexosaminidase: A1sIA56_06515.
- alpha-D-Glucose 6-phosphate <=> beta-D-Fructose 6-phosphate (R02740, EC 5.3.1.9). Catalysed by glucose-6-phosphate isomerase: A1sIA56_02985.
- alpha-D-Glucose 6-phosphate <=> D-Fructose 6-phosphate (R13199, EC 5.3.1.9). Catalysed by glucose-6-phosphate isomerase: A1sIA56_02985.
- D-Glucose 1-phosphate <=> ADP-glucose. ATP + D-Glucose 1-phosphate <=> Diphosphate + ADP-glucose (R00948, EC 2.7.7.27). Catalysed by glucose-1-phosphate adenylyltransferase: A1sIA56_02510.
- D-Glucose 1-phosphate => dTDP-glucose. dTTP + D-Glucose 1-phosphate <=> Diphosphate + dTDP-glucose (R02328, EC 2.7.7.24). Catalysed by glucose-1-phosphate thymidylyltransferase: A1sIA56_00185.
- D-Fructose => D-Fructose 6-phosphate. ATP + D-Fructose <=> ADP + D-Fructose 6-phosphate (R00760, EC 2.7.1.4). Catalysed by fructokinase: A1sIA56_00300.

Modules complete in this genome
- UDP-Gal biosynthesis, Gal => UDP-Gal (M00554)
- UDP-GlcNAc biosynthesis, prokaryotes, Fru-6P => UDP-GlcNAc (M00909)
- UDP-MurNAc biosynthesis, Fru-6P => UDP-MurNAc (M00995)
- GDP-Man biosynthesis, Fru-6P => GDP-Man (M01000)
